Crown root development

Organism: Oryza barthii
Source: Plant Reactome R-OBA-9030680

Inferred computationally, by protein orthology, from the curated rice pathway; names of forms and residue numbers follow that pathway's proteins.

Parent pathway: Root structure development

Steps (the source gives no order; links and order are inferred where one step's product is used by another):

(1) Expression of CRL6
Outputs: OBART07G15130
Takes place in: nucleoplasm
Followed by: step 2

(2) Expression of IAA6
Outputs: OBART01G30370
Takes place in: nucleoplasm
Activators (+): OBART07G15130

(3) Expression of FSM
Outputs: OBART01G40330
Takes place in: nucleoplasm

Genes (3): OBART01G30370, OBART01G40330, OBART07G15130